Pathway: Terpenoid backbone biosynthesis - Odocoileus virginianus (white-tailed deer)
KEGG pathway ovr00900
Organism: Odocoileus virginianus (white-tailed deer) (Eukaryotes > Animals > Mammals > Artiodactyla)
Genes are placed on KEGG's reference pathway by orthology. The organism may not use every step.
Class: Metabolism > Metabolism of terpenoids and polyketides

C5 isoprenoid biosynthesis, mevalonate pathway (module M00095, complete in this genome):
Step 1: Acetyl-CoA <=> Acetoacetyl-CoA. 2 Acetyl-CoA <=> CoA + Acetoacetyl-CoA (R00238, EC 2.3.1.9). Catalysed by acetyl-CoA C-acetyltransferase: ACAT2 (110126659), ACAT1 (110135966), 139032743.
Step 2: Acetoacetyl-CoA + Acetyl-CoA => (S)-3-Hydroxy-3-methylglutaryl-CoA. (S)-3-Hydroxy-3-methylglutaryl-CoA + CoA <=> Acetyl-CoA + H2O + Acetoacetyl-CoA (R01978, EC 2.3.3.10). Catalysed by hydroxymethylglutaryl-CoA synthase: HMGCS2 (110141732), HMGCS1 (110149744).
Step 3: (S)-3-Hydroxy-3-methylglutaryl-CoA => (R)-Mevalonate. (R)-Mevalonate + CoA + 2 NADP+ <=> (S)-3-Hydroxy-3-methylglutaryl-CoA + 2 NADPH + 2 H+ (R02082, EC 1.1.1.34). Catalysed by hydroxymethylglutaryl-CoA reductase (NADPH): HMGCR (110129505).
Step 4: (R)-Mevalonate => (R)-5-Phosphomevalonate. ATP + (R)-Mevalonate <=> ADP + (R)-5-Phosphomevalonate (R02245, EC 2.7.1.36). Catalysed by mevalonate kinase: MVK (110146340).
Step 5: (R)-5-Phosphomevalonate => (R)-5-Diphosphomevalonate. ATP + (R)-5-Phosphomevalonate <=> ADP + (R)-5-Diphosphomevalonate (R03245, EC 2.7.4.2). Catalysed by phosphomevalonate kinase: PMVK (110149826), 139030834.
Step 6: (R)-5-Diphosphomevalonate => Isopentenyl diphosphate. ATP + (R)-5-Diphosphomevalonate <=> ADP + Orthophosphate + Isopentenyl diphosphate + CO2 (R01121, EC 4.1.1.33). Catalysed by diphosphomevalonate decarboxylase: MVD (110149328).
Step 7: Isopentenyl diphosphate <=> Dimethylallyl diphosphate (R01123, EC 5.3.3.2). Catalysed by isopentenyl-diphosphate Delta-isomerase: IDI1 (110131206).

C10-C20 isoprenoid biosynthesis, non-plant eukaryotes (module M00367, complete in this genome):
Step 1: Dimethylallyl diphosphate + Isopentenyl diphosphate => Geranyl diphosphate. Dimethylallyl diphosphate + Isopentenyl diphosphate <=> Diphosphate + Geranyl diphosphate (R01658, EC 2.5.1.1). Catalysed by farnesyl diphosphate synthase: FDPS (110149785); geranylgeranyl diphosphate synthase, type III: GGPS1 (110135491).
Step 2: Geranyl diphosphate + Isopentenyl diphosphate => trans,trans-Farnesyl diphosphate. Geranyl diphosphate + Isopentenyl diphosphate <=> Diphosphate + trans,trans-Farnesyl diphosphate (R02003, EC 2.5.1.10). Catalysed by farnesyl diphosphate synthase: FDPS; geranylgeranyl diphosphate synthase, type III: GGPS1.
Step 3: trans,trans-Farnesyl diphosphate + Isopentenyl diphosphate => Geranylgeranyl diphosphate. trans,trans-Farnesyl diphosphate + Isopentenyl diphosphate <=> Diphosphate + Geranylgeranyl diphosphate (R02061, EC 2.5.1.29). Catalysed by geranylgeranyl diphosphate synthase, type III: GGPS1.

Further reactions:
* trans,trans-Farnesyl diphosphate => ditrans,polycis-Polyprenyl diphosphate. trans,trans-Farnesyl diphosphate + n Isopentenyl diphosphate <=> ditrans,polycis-Polyprenyl diphosphate + n Diphosphate (R05556, EC 2.5.1.87). Catalysed by ditrans,polycis-polyprenyl diphosphate synthase: DHDDS (110147601); dehydrodolichyl diphosphate syntase complex subunit NUS1: NUS1 (110142503).
* trans,trans-Farnesyl diphosphate => all-trans-Decaprenyl diphosphate. trans,trans-Farnesyl diphosphate + 7 Isopentenyl diphosphate <=> all-trans-Decaprenyl diphosphate + 7 Diphosphate (R09249, EC 2.5.1.91). Catalysed by decaprenyl-diphosphate synthase subunit 1: PDSS1 (110136027); decaprenyl-diphosphate synthase subunit 2: PDSS2 (110136569).
* trans,trans-Farnesyl diphosphate => S-Farnesyl protein. trans,trans-Farnesyl diphosphate + Protein-cysteine <=> S-Farnesyl protein + Diphosphate (R09844, EC 2.5.1.58). Catalysed by protein farnesyltransferase subunit beta: FNTB (110128423); protein farnesyltransferase/geranylgeranyltransferase type-1 subunit alpha: FNTA (110139177).
* S-Farnesyl protein => Protein C-terminal S-farnesyl-L-cysteine. S-Farnesyl protein + H2O <=> Protein C-terminal S-farnesyl-L-cysteine + Peptide (R09845, EC 3.4.24.84). Catalysed by STE24 endopeptidase: ZMPSTE24 (110137595); intramembrane prenyl-peptidase: RCE1 (110145990).
* Protein C-terminal S-farnesyl-L-cysteine => Protein C-terminal S-farnesyl-L-cysteine methyl ester. S-Adenosyl-L-methionine + Protein C-terminal S-farnesyl-L-cysteine <=> S-Adenosyl-L-homocysteine + Protein C-terminal S-farnesyl-L-cysteine methyl ester (R04496, EC 2.1.1.100). Catalysed by protein-S-isoprenylcysteine O-methyltransferase: ICMT (110144530).
* Farnesylcysteine => 2-trans,6-trans-Farnesal. Farnesylcysteine + Oxygen + H2O <=> 2-trans,6-trans-Farnesal + L-Cysteine + Hydrogen peroxide (R09562, EC 1.8.3.5, 1.8.3.6). Catalysed by prenylcysteine oxidase / farnesylcysteine lyase: PCYOX1 (110127553).

Modules complete in this genome:
* C10-C20 isoprenoid biosynthesis, non-plant eukaryotes (M00367)
* C5 isoprenoid biosynthesis, mevalonate pathway (M00095)
